One subsystem of Path2Models BMID000000140980, a genome-scale metabolic model of Erwinia carotovora subsp. atroseptica (strain SCRI 1043 / ATCC BAA-672): 16 reactions and 23 genes.
The model assigns no subsystems; reactions are grouped by the KEGG pathway of their KEGG reaction, so a group may be only a fragment of its pathway. Arrows are two-way because the pipeline did not curate directions.

1. Acetyl-CoA:acetyl-CoA C-acetyltransferase, EC 2.3.1.16, 2.3.1.9
   CoA + acetoacetyl-CoA(4-) <-> 2 acetyl-CoA(4-)  (intracellular)
   Genes: ECA1282
   KEGG R00238

2. 1-Deoxy-D-xylulose-5-phosphate pyruvate-lyase (carboxylating), EC 2.2.1.7
   H(+) + pyruvate + D-glyceraldehyde 3-phosphate <-> CO(2) + 1-deoxy-D-xylulose 5-phosphate(2-)  (intracellular)
   Genes: ECA1131 or MetaCyc_GJNB_1161_MONOMER
   KEGG R05636

3. 1-Deoxy-D-xylulose-5-phosphate isomeroreductase, EC 1.1.1.267
   H(+) + NADPH + 1-deoxy-D-xylulose 5-phosphate(2-) <-> 2-C-methyl-D-erythritol 4-phosphate(2-) + NADP(+)  (intracellular)
   Genes: ECA1035 or MetaCyc_GJNB_1066_MONOMER
   KEGG R05688

4. CTP: 2-C-Methyl-D-erythritol 4-phosphate cytidylyltransferase, EC 2.7.7.60
   H(+) + diphosphate(3-) + 4-CDP-2-C-methyl-D-erythritol(2-) <-> H(+) + 2-C-methyl-D-erythritol 4-phosphate(2-) + CTP(3-)  (intracellular)
   Genes: ECA3535 or MetaCyc_GJNB_3609_MONOMER
   KEGG R05633

5. dimethyallyl diphosphate:NADP+ oxidoreductase, EC 1.17.1.2
   Dimethylallyl diphosphate + H2O + NADP(+) <-> H(+) + NADPH + 1-hydroxy-2-methyl-2-(E)-butenyl 4-diphosphate  (intracellular)
   Genes: ECA3873 or MetaCyc_GJNB_3949_MONOMER
   KEGG R07219

6. (E)-4-hydroxy-3-methylbut-2-en-1-yl-diphosphate:oxidized ferredoxin oxidoreductase (hydrating), EC 1.17.7.1
   H(+) + 2-C-methyl-D-erythritol 2,4-cyclic diphosphate(2-) + 2 reduced ferredoxin <-> 2 oxidized ferredoxin + H2O + 1-hydroxy-2-methyl-2-(E)-butenyl 4-diphosphate  (intracellular)
   Genes: ECA3220 or MetaCyc_GJNB_3270_MONOMER
   KEGG R08689

7. R08210, EC 1.17.1.2
   Dimethylallyl diphosphate + H2O + NAD(+) <-> H(+) + NADH(2-) + 1-hydroxy-2-methyl-2-(E)-butenyl 4-diphosphate  (intracellular)
   Genes: ECA3873
   KEGG R08210

8. isopentenyl-diphosphate:NAD(P)+ oxidoreductase, EC 1.17.1.2
   H2O + NADP(+) + Isopentenyl diphosphate <-> H(+) + NADPH + 1-hydroxy-2-methyl-2-(E)-butenyl 4-diphosphate  (intracellular)
   Genes: ECA3873 or MetaCyc_GJNB_3949_MONOMER
   KEGG R05884

9. isopentenyl-diphosphate:NAD+ oxidoreductase, EC 1.17.1.2
   H2O + NAD(+) + Isopentenyl diphosphate <-> H(+) + NADH(2-) + 1-hydroxy-2-methyl-2-(E)-butenyl 4-diphosphate  (intracellular)
   Genes: ECA3873
   KEGG R08209

10. ATP:4-(Cytidine 5'-diphospho)-2-C-methyl-D-erythritol 2-phosphotransferase, EC 2.7.1.148
   H(+) + 4-CDP-2-C-methyl-D-erythritol 2-phosphate + ADP <-> 4-CDP-2-C-methyl-D-erythritol(2-) + ATP  (intracellular)
   Genes: ECA2187 or MetaCyc_GJNB_2228_MONOMER
   KEGG R05634

11. 2-Phospho-4-(cytidine 5'-diphospho)-2-C-methyl-D-erythritol CMP-lyase (cyclizing), EC 4.6.1.12
   4-CDP-2-C-methyl-D-erythritol 2-phosphate <-> 2-C-methyl-D-erythritol 2,4-cyclic diphosphate(2-) + CMP  (intracellular)
   Genes: ECA3534 or MetaCyc_GJNB_3608_MONOMER
   KEGG R05637

12. Isopentenyl-diphosphate delta3-delta2-isomerase, EC 5.3.3.2
   Dimethylallyl diphosphate <-> Isopentenyl diphosphate  (intracellular)
   Genes: ECA2789 or MetaCyc_GJNB_2833_MONOMER
   KEGG R01123

13. GPPSYN-RXN, EC 2.5.1.1, 2.5.1.10, 2.5.1.29
   Dimethylallyl diphosphate + Isopentenyl diphosphate <-> Geranyl diphosphate + diphosphate(3-)  (intracellular)
   Genes: ECA1132 or MetaCyc_GJNB_1162_MONOMER
   KEGG R01658

14. Geranyl-diphosphate:isopentenyl-diphosphate geranyltrans-transferase, EC 2.5.1.1, 2.5.1.10, 2.5.1.29
   Geranyl diphosphate + Isopentenyl diphosphate <-> diphosphate(3-) + Farnesyl diphosphate  (intracellular)
   Genes: ECA1132 or MetaCyc_GJNB_1162_MONOMER
   KEGG R02003

15. (2E,6E)-farnesyl-diphosphate:isopentenyl-diphosphate cistransferase (adding 8 isopentenyl units), EC 2.5.1.31
   Farnesyl diphosphate + 8 Isopentenyl diphosphate <-> 8 diphosphate(3-) + Undecaprenyl diphosphate  (intracellular)
   Genes: ECA1036 or MetaCyc_GJNB_1067_MONOMER
   KEGG R06447

16. (2E,6E)-farnesyl-diphosphate:isopentenyl-diphosphate farnesyltranstransferase (adding 5 isopentenyl units), EC 2.5.1.90
   Farnesyl diphosphate + 5 Isopentenyl diphosphate <-> 5 diphosphate(3-) + all-trans-Octaprenyl diphosphate  (intracellular)
   Genes: ECA0689 or MetaCyc_GJNB_706_MONOMER
   KEGG R09248

Subsystem: Terpenoid backbone biosynthesis